One subsystem of AGORA2 Lactobacillus apodemi DSM 16634 JCM 16172, a genome-scale metabolic model of Lactobacillus apodemi DSM 16634 JCM 16172, version 2.01: 13 reactions and 17 genes.
Reactions are grouped by the subsystem they have in other AGORA2 strains.

reaction | equation | compartment | EC | gene rule | PMID
acetaldehyde dehydrogenase (acetylating) | Acetaldehyde + CoA + NAD+ <=> Acetyl-CoA + H+ + NADH | cytoplasm | 1.2.1.10 | FC32_RS03915 | -
Acetyl-CoA:carbon-dioxide ligase (ADP-forming) | Acetyl-CoA + Carboxybiotin-carboxyl-carrier protein => Holocarboxylase (biotin covalent bound to Lys residue of apoC) + Malonyl-CoA | cytoplasm | 6.4.1.2 | FC32_RS09975 and FC32_RS09970 | -
phosphotransacetylase | Acetyl-CoA + phosphate <=> Acetyl phosphate + CoA | cytoplasm | 2.3.1.8 | FC32_RS02885 | -
acetate kinase | Acetate + ATP <=> Acetyl phosphate + ADP | cytoplasm | 2.7.2.1 | FC32_RS02370 or FC32_RS03635 or FC32_RS01900 | -
acetoin dehydrogenase | (R)-Acetoin + NAD+ => Diacetyl + H+ + NADH | cytoplasm | 1.1.1.5 | FC32_RS01045 | -
alcohol dehydrogenase (glycerol) | D-Glyceraldehyde + H+ + NADH <=> Glycerol + NAD+ | cytoplasm | 1.1.1.1 | FC32_RS01790 or FC32_RS05620 or FC32_RS03600 or FC32_RS03915 or FC32_RS05140 | -
D-Lactate dehydrogenase irreversible | 2 Ferricytochrome c + D-lactate => 2 Ferrocytochrome C + 2 H+ + Pyruvate | cytoplasm | 1.1.2.4, 1.1.2.5 | FC32_RS07545 | -
D-Lactate Dehydrogenase | D-lactate + NAD+ <=> H+ + NADH + Pyruvate | cytoplasm | 1.1.1.28 | FC32_RS07545 | -
pyruvate formate lyase | CoA + Pyruvate => Acetyl-CoA + Formate | cytoplasm | 2.3.1.54 | FC32_RS00400 or FC32_RS00395 | -
D-lactate dehydrogenase | D-lactate + Ubiquinone-8 => Pyruvate + Ubiquinol-8 | cytoplasm | 1.1.2.4 | FC32_RS07545 | -
L-Lactate dehydrogenase, irreversible | 2 Ferricytochrome c + L-lactate => 2 Ferrocytochrome C + 2 H+ + Pyruvate | cytoplasm | - | FC32_RS10070 or FC32_RS01635 | -
L-Lactate dehydrogenase (ubiquinone) | L-lactate + Ubiquinone-8 => Pyruvate + Ubiquinol-8 | cytoplasm | 1.1.2.3 | FC32_RS01635 or FC32_RS10070 | -
L-Lactate dehydrogenase (menaquinone) | L-lactate + Menaquinone 8 => Menaquinol 8 + Pyruvate | cytoplasm | 1.1.2.3 | FC32_RS01635 or FC32_RS10070 | -

Genes: FC32_RS03915, FC32_RS09975, FC32_RS09970, FC32_RS02370, FC32_RS03635, FC32_RS01900, FC32_RS01045, FC32_RS01790, FC32_RS05620, FC32_RS03600, FC32_RS05140, FC32_RS07545, FC32_RS10070, FC32_RS01635, FC32_RS00400, FC32_RS00395, FC32_RS02885

Subsystem: Pyruvate metabolism